UDP-alpha-D-glucuronate biosynthesis in Halococcus thailandensis JCM 13552

Class: Nucleotide-sugar biosynthesis. Proteins placed by automatic annotation (unreviewed entries).

Sub-pathway: UDP-alpha-D-glucuronate from UDP-alpha-D-glucose
Step 1 of 1: UDP-glucose 6-dehydrogenase (EC 1.1.1.22). Genes: C451_11105 (M0N765)
  UDP-alpha-D-glucose + 2 NAD(+) + H2O = UDP-alpha-D-glucuronate + 2 NADH + 3 H(+) [RHEA:23596]
